L-phenylalanine biosynthesis in Maioricimonas rarisocia

Class: Amino-acid biosynthesis. Proteins placed by automatic annotation (unreviewed entries).

Sub-pathway: phenylpyruvate from prephenate
Step 1 of 1: prephenate dehydratase (EC 4.2.1.51); chorismate mutase (EC 5.4.99.5). Genes: pheA (Mal4_33500, A0A517Z960)
  prephenate + H(+) = 3-phenylpyruvate + CO2 + H2O [RHEA:21648]
  chorismate = prephenate [RHEA:13897]
